Nitrogen metabolism in Gynuella sunshinyii YC6258
Subsystem of EMBL GEMs Gynuella sunshinyii YC6258, a genome-scale metabolic model of Gynuella sunshinyii YC6258. It holds 11 reactions and 17 genes.
The model file names no subsystems; reactions are grouped by the subsystem or pathway that their identifiers have in BiGG, VMH, KEGG or MetaCyc, so a group may be only a fragment of its pathway.

1. Agmatine deaminase (AGMDA), EC 3.5.3.12
   Agmatine + H2O => H+ + Ammonium + N-Carbamoylputrescine  (cytosol)
   Genes: WP_044618005.1

2. N-carbamoylputrescine amidohydrolase (CBPAH)
   2 H+ + 2 H2O + N-Carbamoylputrescine => Bicarbonate + Ammonium + Putrescine  (cytosol)

3. Allantoinase (ALLTN), EC 3.5.2.5
   Allantoin + H2O => Allantoate + H+  (cytosol)
   Genes: WP_044615291.1 or WP_044620207.1

4. GLYCL 2 (GLYCL_2), EC 2.1.2.10
   CO2 + 5,10-Methylenetetrahydrofolate + NADH + Ammonium => Glycine + NAD+ + 5,6,7,8-Tetrahydrofolate  (cytosol)
   Genes: WP_044618532.1

5. Nitrous oxide reductase (nadh) (N2OR), EC 1.7.99.6
   H+ + Nitrous oxide + NADH => H2O + NAD+ + Nitrogen  (cytosol)

6. Nitrogenase (NIT1b)
   16 ATP + 16 H2O + 4 Ferredoxin (reduced form 4:2) + Nitrogen => 16 ADP + 6 H+ + H2 + 2 Ammonium + 16 Phosphate + 4 Ferredoxin (oxidized form 4:2)  (cytosol)
   Genes: WP_044616576.1 and WP_044616592.1 and WP_044616593.1 and WP_044616594.1 and WP_044616596.1 and WP_044617325.1 and WP_044617330.1

7. Ferredoxin-nitrate reductase (NAR_syn), EC 1.7.7.2
   2 H+ + Nitrate + 2 Reduced ferredoxin => H2O + Nitrite + 2 Oxidized ferredoxin  (cytosol)
   Genes: WP_044619029.1

8. Nitrate reductase (Ubiquinol-8) (NO3R1bpp)
   Ubiquinol-8 [cytosol] + Nitrate [periplasm] => Ubiquinone-8 [cytosol] + H2O [periplasm] + Nitrite [periplasm]
   Genes: WP_044616333.1 and WP_044616334.1 and WP_044616335.1

9. Nitrate reductase (Menaquinol-8) (periplasm) (NO3R2bpp), EC 1.7.99.4
   Menaquinol 8 [cytosol] + Nitrate [periplasm] => Menaquinone 8 [cytosol] + H2O [periplasm] + Nitrite [periplasm]
   Genes: WP_044616333.1 and WP_044616334.1 and WP_044616335.1

10. Nitric Oxide reductase (cytochrome b) periplasmic (NORZpp)
   Menaquinol 8 [cytosol] + 2 Nitric oxide [periplasm] => Menaquinone 8 [cytosol] + H2O [periplasm] + Nitrous oxide [periplasm]
   Genes: WP_044616891.1

11. Ureidoglycolate hydrolase (UGLYCH), EC 3.5.3.19
   2 H+ + H2O + (-)-Ureidoglycolate => CO2 + Glyoxylate + 2 Ammonium  (cytosol)
   Genes: WP_044616224.1

Genes: WP_044618005.1, WP_044615291.1, WP_044620207.1, WP_044618532.1, WP_044619029.1, WP_044616576.1, WP_044616592.1, WP_044616593.1, WP_044616594.1, WP_044616596.1, WP_044617325.1, WP_044617330.1, WP_044616333.1, WP_044616334.1, WP_044616335.1, WP_044616891.1, WP_044616224.1